Organism: Tarenaya hassleriana
Source: MapMan bin assignment (PLAZA 5.0)

Genes assigned to this bin (1):
- THA.LOC104821498

MapMan bin: Photosynthesis > calvin cycle > ribulose-1,5-bisphosphat carboxylase/oxygenase (RuBisCo) activity > RuBisCo regulation > xylulose-1,5-bisphosphate phosphatase (CbbY)
Identifier: 1.2.1.3.3
Parent bin: Photosynthesis > calvin cycle > ribulose-1,5-bisphosphat carboxylase/oxygenase (RuBisCo) activity > RuBisCo regulation
